Pathway: nalbuphine pharmacodynamics pathway
Species: Canis lupus familiaris
Database: Rat Genome Database Pathway Ontology annotations
Description: The pathway of nalbuphine-target interaction and of the biochemical or physiological responses to drug. Genetic variations can cause differences in the response of the organism to the drug.
Identifier: PW:0001921
Parent terms: is a nalbuphine drug pathway
Evidence codes: ISO sequence orthology

Genes annotated directly: ISO from SMPDB (30):
ADRA1A, ATP1A1, ATP1A3, ATP1A4, ATP1B1, ATP1B2, ATP1B3, ATP1B4, CACNA1A, CACNA2D2, CACNB1, CHRNA4, CHRNB2, DRD1, FXYD2, GRIN1, GRIN2A, GRIN3A, HTR1A, KCND2, KCNIP2, OPRK1, OPRM1, PCSK2, POMC,
SCN10A, SCN1B, SLC6A2, SLC6A3, SLC6A4
